FoF1-type ATP synthase in Natronoglycomyces albus DSM 106290

Genome GCF_016925535.1 (Actinomycetota); 9 of 12 orthologous groups present.

- AtpA, FoF1-type ATP synthase, alpha subunit (COG0056; EC 7.1.2.2): JQS30_RS04435 (WP_213172177.1, 545 aa)
- AtpD, FoF1-type ATP synthase, beta subunit (COG0055; EC 7.1.2.2): JQS30_RS04445 (WP_213172179.1, 475 aa)
- AtpG, FoF1-type ATP synthase, gamma subunit (COG0224; EC 7.1.2.2): JQS30_RS04440 (WP_213172178.1, 311 aa)
- AtpH, FoF1-type ATP synthase, delta subunit (COG0712; EC 7.1.2.2): JQS30_RS04430 (WP_213172176.1, 273 aa)
- AtpC, FoF1-type ATP synthase, epsilon subunit (COG0355; EC 7.1.2.2): JQS30_RS14510 (WP_213170954.1, 95 aa)
- AtpB, FoF1-type ATP synthase, membrane subunit a (COG0356; EC 7.1.2.2): JQS30_RS04415 (WP_246498049.1, 269 aa)
- AtpF, FoF1-type ATP synthase, membrane subunit b or b' (COG0711; EC 7.1.2.2): JQS30_RS04425 (WP_213172175.1, 180 aa)
- AtpE, FoF1-type ATP synthase, membrane subunit c/Archaeal/vacuolar-type H+-ATPase, subunit K (COG0636; EC 7.1.2.2): JQS30_RS04420 (WP_213172174.1, 69 aa)
- AtpZ, FoF1-type ATP synthase AtpZ/Atp1/AtpQ subunit, putative Ca2+/Mg2+ transporter (COG5336; EC 7.1.2.2): JQS30_RS04410 (WP_213172173.1, 73 aa)
Not found in this genome: AtpI (COG3312), Atp1 (COG5756), AtpR (COG5757)
